Organism: Thermosulfidibacter takaii ABI70S6. Proteins placed by automatic annotation (unreviewed entries).

Sub-pathway: S-adenosylmethioninamine from S-adenosyl-L-methionine
Step 1 of 1: adenosylmethionine decarboxylase (EC 4.1.1.50). Genes: speH (TST_0114, A0A0S3QRG1)
  S-adenosyl-L-methionine + H(+) = S-adenosyl 3-(methylsulfanyl)propylamine + CO2 [RHEA:15981]

Pathway: S-adenosylmethioninamine biosynthesis (amine and polyamine biosynthesis) in Thermosulfidibacter takaii ABI70S6.
